Organism: Chrysemys picta bellii. Proteins placed by automatic annotation (unreviewed entries).

Member: molybdopterin synthase (EC 2.8.1.12). Genes: MOCS2 (A0A8C3FIX2)
  2 [molybdopterin-synthase sulfur-carrier protein]-C-terminal-Gly-aminoethanethioate + cyclic pyranopterin phosphate + H2O = molybdopterin + 2 [molybdopterin-synthase sulfur-carrier protein]-C-terminal Gly-Gly + 2 H(+) [RHEA:26333]
Member: molybdopterin molybdotransferase (EC 2.10.1.1); molybdopterin adenylyltransferase (EC 2.7.7.75). Genes: GPHN (A0A8C3FFD5)
  adenylyl-molybdopterin + molybdate = Mo-molybdopterin + AMP + H(+) [RHEA:35047]
  molybdopterin + ATP + H(+) = adenylyl-molybdopterin + diphosphate [RHEA:31331]
Member: cyclic pyranopterin monophosphate synthase (EC 4.6.1.17); GTP 3',8-cyclase (EC 4.1.99.22). Genes: MOCS1 (A0A8C3IM63)
  (8S)-3',8-cyclo-7,8-dihydroguanosine 5'-triphosphate = cyclic pyranopterin phosphate + diphosphate [RHEA:49580]
  GTP + AH2 + S-adenosyl-L-methionine = (8S)-3',8-cyclo-7,8-dihydroguanosine 5'-triphosphate + 5'-deoxyadenosine + L-methionine + A + H(+) [RHEA:49576]
Other members. Genes: MOCS2 (A0A8C3FIW7)

Pathway: molybdopterin biosynthesis (cofactor biosynthesis) in Chrysemys picta bellii.
